NAD biosynthesis in Natronosalvus vescus CGA3

Genome GCF_023973145.1 (Euryarchaeota); 7 of 9 orthologous groups present.

- NadB, Aspartate oxidase (COG0029; EC 1.4.3.16): NGM68_RS02665 (WP_252700103.1, 517 aa)
  L-aspartate + O2 = iminosuccinate + H2O2
- NadA, Quinolinate synthase (COG0379; EC 2.5.1.72): NGM68_RS02670 (WP_252700104.1, 377 aa)
  iminosuccinate + dihydroxyacetone phosphate = quinolinate + phosphate + 2 H2O + H(+)
- NadC, Nicotinate-nucleotide pyrophosphorylase (COG0157; EC 2.4.2.19): NGM68_RS02650 (WP_252700100.1, 275 aa)
  nicotinate beta-D-ribonucleotide + CO2 + diphosphate = quinolinate + 5-phospho-alpha-D-ribose 1-diphosphate + 2 H(+)
- PncB, Nicotinate phosphoribosyltransferase (COG1488; EC 6.3.4.21): NGM68_RS01845 (WP_252699961.1, 384 aa)
  5-phospho-alpha-D-ribose 1-diphosphate + nicotinate + ATP + H2O = nicotinate beta-D-ribonucleotide + ADP + phosphate + diphosphate
- NadE, NAD+ synthase (COG0171; EC 6.3.1.5): NGM68_RS09110 (WP_252701323.1, 264 aa)
  deamido-NAD(+) + NH4(+) + ATP = AMP + diphosphate + NAD(+) + H(+)
- NadR, Nicotinamide mononucleotide adenylyltransferase (COG1056; EC 2.7.7.1): NGM68_RS07815 (WP_252701088.1, 172 aa)
  beta-nicotinamide D-ribonucleotide + ATP + H(+) = diphosphate + NAD(+)
- PncC, Nicotinamide mononucleotide deamidase (COG1546; EC 3.5.1.42): NGM68_RS06675 (WP_252700866.1, 206 aa)
  beta-nicotinamide D-ribonucleotide + H2O = nicotinate beta-D-ribonucleotide + NH4(+)
Not found in this genome: NadD (COG1057), NadR3 (COG3172)
